Thiamine diphosphate biosynthesis in Aspergillus puulaauensis

Class: Cofactor biosynthesis. Proteins placed by automatic annotation (unreviewed entries).

Sub-pathway: thiamine diphosphate from thiamine
Step 1 of 1: thiamine diphosphokinase (EC 2.7.6.2). Genes: APUU_70269S (A0A7R7XWD0)
  thiamine + ATP = thiamine diphosphate + AMP + H(+) [RHEA:11576]

Sub-pathway: thiamine phosphate from 4-amino-2-methyl-5-diphosphomethylpyrimidine and 4-methyl-5-(2-phosphoethyl)-thiazole
Step 1 of 1: thiamine phosphate synthase (EC 2.5.1.3); hydroxyethylthiazole kinase (EC 2.7.1.50). Genes: APUU_40500S (A0A7R8AM79)
  2-[(2R,5Z)-2-carboxy-4-methylthiazol-5(2H)-ylidene]ethyl phosphate + 4-amino-2-methyl-5-(diphosphooxymethyl)pyrimidine + 2 H(+) = thiamine phosphate + CO2 + diphosphate [RHEA:47844]
  2-(2-carboxy-4-methylthiazol-5-yl)ethyl phosphate + 4-amino-2-methyl-5-(diphosphooxymethyl)pyrimidine + 2 H(+) = thiamine phosphate + CO2 + diphosphate [RHEA:47848]
  4-methyl-5-(2-phosphooxyethyl)-thiazole + 4-amino-2-methyl-5-(diphosphooxymethyl)pyrimidine + H(+) = thiamine phosphate + diphosphate [RHEA:22328]
  5-(2-hydroxyethyl)-4-methylthiazole + ATP = 4-methyl-5-(2-phosphooxyethyl)-thiazole + ADP + H(+) [RHEA:24212]

Not placed at a step:
Member. Genes: NMT1_2 (APUU_41565S, A0A7R8AN63)
  N(6)-(pyridoxal phosphate)-L-lysyl-[4-amino-5-hydroxymethyl-2-methylpyrimidine phosphate synthase] + L-histidyl-[4-amino-5-hydroxymethyl-2-methylpyrimidine phosphate synthase] + 2 Fe(3+) + 4 H2O = L-lysyl-[4-amino-5-hydroxymethyl-2-methylpyrimidine phosphate synthase] + (2S)-2-amino-5-hydroxy-4-oxopentanoyl-[4-amino-5-hydroxymethyl-2-methylpyrimidine phosphate synthase] + 4-amino-2-methyl-5-(phosphooxymethyl)pyrimidine + 3-oxopropanoate + 2 Fe(2+) + 2 H(+) [RHEA:65756]
